S-adenosylmethioninamine biosynthesis in Beggiatoa leptomitoformis

Class: Amine and polyamine biosynthesis. Proteins placed by automatic annotation (unreviewed entries).

Sub-pathway: S-adenosylmethioninamine from S-adenosyl-L-methionine
Step 1 of 1: adenosylmethionine decarboxylase (EC 4.1.1.50). Genes: speD (BLE401_03305, A0A2N9YBL8)
  S-adenosyl-L-methionine + H(+) = S-adenosyl 3-(methylsulfanyl)propylamine + CO2 [RHEA:15981]
